DTTP biosynthesis in Ectothiorhodosinus mongolicus

Class: Pyrimidine metabolism. Proteins placed by automatic annotation (unreviewed entries).

Member: thymidylate synthase (EC 2.1.1.45). Genes: thyA (SAMN05216526_1586, A0A1R3W3Q7)
  dUMP + (6R)-5,10-methylene-5,6,7,8-tetrahydrofolate = 7,8-dihydrofolate + dTMP [RHEA:12104]
